EMBL GEMs Clostridium bornimense type strain M2 40: genome-scale metabolic model of Clostridium bornimense type strain M2 40
Built automatically with CarveMe from the RefSeq genome (Machado et al. 2018, PMID 30192979).

The model has 1265 reactions, 956 metabolites and 632 genes. Metabolites by compartment: cytosol 690, extracellular space 140, periplasm 126.
The model file names no subsystems; reactions are grouped by the subsystem or pathway that their identifiers have in BiGG, VMH, KEGG or MetaCyc, so a group may be only a fragment of its pathway.

Subsystems (reactions, genes):
- Exchange and demand reactions: 143, 0
- Cofactor and Prosthetic Group Biosynthesis: 103, 80
- Cell Envelope Biosynthesis: 101, 40
- Glycerophospholipid metabolism: 92, 14
- Nucleotide Salvage Pathway: 79, 47
- Transport, Inner Membrane: 76, 26
- Transport: 61, 77
- Alternate Carbon Metabolism: 59, 47
- Transport, Outer Membrane Porin: 52, 2
- Membrane Lipid Metabolism: 40, 12
- Inorganic Ion Transport and Metabolism: 32, 19
- Arginine and proline metabolism: 25, 21
- Transport, extracellular: 25, 16
- Purine and Pyrimidine Biosynthesis: 20, 20
- Tyrosine, Tryptophan, and Phenylalanine Metabolism: 19, 31
- Glycolysis / Gluconeogenesis: 18, 26
- Valine, leucine, and isoleucine metabolism: 16, 14
- Methionine Metabolism: 16, 17
- Threonine and Lysine Metabolism: 13, 16
- Reactions with no subsystem: 13, 14
- Cysteine Metabolism: 12, 16
- Folate Metabolism: 12, 11
- Histidine metabolism: 11, 13
- Carbohydrates and related molecules: 9, 6
- Citric Acid Cycle: 9, 8
- PHAs Metabolism: 8, 1
- Glycine and Serine Metabolism: 8, 11
- Pentose phosphate pathway: 8, 6
- Transport, Outer Membrane: 7, 1
- Alanine and Aspartate Metabolism: 7, 10
- Oxidative Phosphorylation: 7, 6
- Pyruvate metabolism: 6, 9
- Amino acids and related molecules: 6, 4
- Nitrogen metabolism: 6, 4
- Lysine metabolism: 6, 5
- Mannan Metabolism: 6, 2
- NAD Metabolism: 6, 4
- Aromatic Compounds Degradation, B Ketoadipate pathway: 5, 1
- Murein Recycling: 5, 6
- Energy Metabolism: 5, 6
- Murein Biosynthesis: 5, 3
- Aromatic Compound degradation: 4, 1
- Pyrimidine metabolism: 4, 5
- Fatty acid activation: 4, 1
- Galactose metabolism: 4, 1
- Lipopolysaccharide Biosynthesis / Recycling: 4, 0
- Fatty Acid Degradation: 3, 2
- Lysine biosynthesis: 3, 2
- Nucleotide Metabolism: 3, 3
- TCA cycle: 3, 2
- Purine metabolism: 3, 3
- Starch metabolism: 3, 2
- Butanoate metabolism: 3, 4
- Glucan Metabolism: 3, 1
- Anaplerotic Reactions: 3, 2
- Lipids: 2, 1
- Nucleotides and nucleic acids: 2, 2
- Cellulose Metabolism: 2, 2
- Fatty Acid Metabolism: 2, 0
- Folate biosynthesis: 2, 2
- Riboflavin metabolism: 2, 2
- Glutamate metabolism: 2, 4
- Methylglyoxal Metabolism: 2, 2
- Central Metabolism: 2, 2
- Vitamins and Cofactor Biosynthesis: 2, 2
- Biomass and maintenance functions: 2, 4
- Amino Acid Metabolism: 2, 3
- ATP-driven transport: 2, 8
- Glycine, serine, alanine, and threonine metabolism: 2, 2
- Benzoate degradation: 1, 1
- Vitamins & Cofactor Biosynthesis: 1, 2
- Pyruvate Met: 1, 1
- IMP Biosynthesis: 1, 1
- Phenylalanine, tyrosine and tryptophan biosynthesis: 1, 2
- Alternate Carbon and Nitrogen source, Amines and Polyamines Metabolism: 1, 1
- Wood Ljungadhl Pathway: 1, 1
- Fructose and mannose metabolism: 1, 1
- Glycine, serine and threonine metabolism: 1, 0
- One carbon pool by folate: 1, 1
- Glycerolipid metabolism: 1, 1
- Glyoxylate Metabolism: 1, 1
- Glycogen Metabolism: 1, 1
- Glyoxylate and dicarboxylate metabolism: 1, 0
- Calvin cycle/Pentose phosphate pathway: 1, 0
- Nitrite metabolism: 1, 2
- Starch and sucrose metabolism: 1, 3
- Photosynthesis: 1, 1
- Sulfur metabolism: 1, 0
- Nicotinate and nicotinamide metabolism: 1, 1
- Other: 1, 0
- Nitrate Reduction Pathway: 1, 0
- Pentose and glucuronate interconversions: 1, 0
- Nucleotides: 1, 2
- Alanine, aspartate and glutamate metabolism: 1, 1
- Oxidoreduction of electron transfer metabolites: 1, 1
- FUM transport: 1, 0
- Lipopolysaccharide biosynthesis: 1, 1
- Cofactor and Prosthetic Group Metabolism: 1, 4
- Thiamine metabolism: 1, 0
- Tryptophan metabolism: 1, 5
- Aminosugar metabolism: 1, 1
- UREA CYCLE: 1, 7

Biomass reaction Biomass reaction: 0.000215957 10-Formyltetrahydrofolate + 0.497466 L-Alanine + 0.000215957 S-Adenosyl-L-methionine + 0.286451 L-Arginine + 0.233442 L-Asparagine + 0.233442 L-Aspartate + 52.4155 ATP + 0.00504062 Calcium + 0.00504062 Chloride + 0.000557809 Coenzyme A + 9.68419e-05 Co2+ + 0.129292 CTP + 0.000686609 Cu2+ + 0.0886878 L-Cysteine + 0.0253397 DATP + 0.0261638 DCTP + 0.0261638 DGTP + 0.0253397 DTTP + 0.000215957 Flavin adenine dinucleotide oxidized + 0.00650293 Fe2+ + 0.00756142 Fe3+ + 0.254849 L-Glutamine + 0.254849 L-Glutamate + 0.59329 Glycine + 0.208303 GTP + 47.0666 H2O + 0.0917461 L-Histidine + 0.281354 L-Isoleucine + 0.189029 Potassium + 0.436303 L-Leucine + 0.332324 L-Lysine + 0.148832 L-Methionine + 0.00840103 Magnesium + 0.000215957 5,10-Methylenetetrahydrofolate + 0.000669178 Mn2+ + 9.68419e-05 Menaquinol 8 + 0.00177318 Nicotinamide adenine dinucleotide + 0.000432883 Nicotinamide adenine dinucleotide phosphate + 0.179414 L-Phenylalanine + 0.214074 L-Proline + 0.000215957 Pyridoxal 5'-phosphate + 0.000215957 Riboflavin + 0.208977 L-Serine + 0.004201 Sulfate + 0.000215957 5,6,7,8-Tetrahydrofolate + 0.000215957 Thiamine diphosphate + 0.245675 L-Threonine + 0.0550478 L-Tryptophan + 0.133541 L-Tyrosine + 0.0968419 Undecaprenyl-diphospho-N-acetylmuramoyl-(N-acetylglucosamine)-L-ala-D-glu-meso-2,6-diaminopimeloyl-D-ala-D-ala + 0.139553 UTP + 0.409798 L-Valine + 0.000330231 Zinc => 52.2462 ADP + 52.2462 H+ + 52.242 Phosphate + 0.749462 Diphosphate